A KEGG organism pathway
Organism: Psychrobacillus glaciei (Prokaryotes > Bacteria > Bacilli > Psychrobacillus)
The steps and any description are KEGG's general ones. This genome's genes are matched to them by orthology.

## Genes
  mfd (PB01_00300): transcription-repair coupling factor [K03723; EC 5.6.2.4]
  PB01_14820: excinuclease ABC subunit UvrA [K03701]
  PB01_14825: excinuclease ABC subunit UvrB [K03702]
  PB01_12700: excinuclease ABC subunit UvrC [K03703]
  pcrA (PB01_16515): DNA helicase PcrA [K03657; EC 5.6.2.4]
  PB01_10400: helicase [K03657; EC 5.6.2.4]
  PB01_14300: DNA helicase UvrD [K03657; EC 5.6.2.4]
  PB01_14395: ATP-dependent helicase [K03657; EC 5.6.2.4]
  PB01_12985: DNA polymerase I [K02335; EC 2.7.7.7]
  PB01_16510: NAD-dependent DNA ligase LigA [K01972; EC 6.5.1.2]

Name of this pathway: Nucleotide excision repair - Psychrobacillus glaciei
KEGG pathway psyo03420
Class: Genetic Information Processing > Replication and repair
